Molybdopterin biosynthesis in Methylogaea oryzae

Class: Cofactor biosynthesis. Proteins placed by automatic annotation (unreviewed entries).

Member: molybdopterin molybdotransferase (EC 2.10.1.1). Genes: moeA (MoryE10_14580, A0A8D4VNN6)
  adenylyl-molybdopterin + molybdate = Mo-molybdopterin + AMP + H(+) [RHEA:35047]
Member: GTP 3',8-cyclase (EC 4.1.99.22). Genes: moaA (MoryE10_06510, A0A8D4VPD7)
  GTP + AH2 + S-adenosyl-L-methionine = (8S)-3',8-cyclo-7,8-dihydroguanosine 5'-triphosphate + 5'-deoxyadenosine + L-methionine + A + H(+) [RHEA:49576]
Member: cyclic pyranopterin monophosphate synthase (EC 4.6.1.17). Genes: moaC (MoryE10_33600, A0A8D4VUL0)
  (8S)-3',8-cyclo-7,8-dihydroguanosine 5'-triphosphate = cyclic pyranopterin phosphate + diphosphate [RHEA:49580]
Other members. Genes: MoryE10_00410 (A0A8D5AKR9)
